A KEGG organism pathway
Organism: Papio anubis (olive baboon) (Eukaryotes > Animals > Mammals > Primates)
Genes are placed on KEGG's reference pathway by orthology. The organism may not use every step.

## Reaction sequence 1
Step 1: L-Tryptophan => L-Formylkynurenine. L-Tryptophan + Oxygen <=> L-Formylkynurenine (R00678, EC 1.13.11.11, 1.13.11.52). Catalysed by tryptophan 2,3-dioxygenase: TDO2 (101023154); indoleamine 2,3-dioxygenase: IDO1 (101010384), IDO2 (101010746).
Step 2: L-Formylkynurenine => L-Kynurenine. L-Formylkynurenine + H2O <=> Formate + L-Kynurenine (R01959, EC 3.5.1.9). Catalysed by arylformamidase: AFMID (101005822).
Step 3: L-Kynurenine => 3-Hydroxy-L-kynurenine. L-Kynurenine + Oxygen + NADPH + H+ <=> 3-Hydroxy-L-kynurenine + NADP+ + H2O (R01960, EC 1.14.13.9). Catalysed by kynurenine 3-monooxygenase: KMO (101004392).
Step 4: 3-Hydroxy-L-kynurenine => 3-Hydroxyanthranilate. 3-Hydroxy-L-kynurenine + H2O <=> 3-Hydroxyanthranilate + L-Alanine (R02668, EC 3.7.1.3). Catalysed by kynureninase: KYNU (101002283).
Step 5: 3-Hydroxyanthranilate => 2-Amino-3-carboxymuconate semialdehyde. 3-Hydroxyanthranilate + Oxygen <=> 2-Amino-3-carboxymuconate semialdehyde (R02665, EC 1.13.11.6). Catalysed by 3-hydroxyanthranilate 3,4-dioxygenase: HAAO (101005548).
Step 6: 2-Amino-3-carboxymuconate semialdehyde => 2-Aminomuconate semialdehyde. 2-Amino-3-carboxymuconate semialdehyde <=> 2-Aminomuconate semialdehyde + CO2 (R04323, EC 4.1.1.45). Catalysed by aminocarboxymuconate-semialdehyde decarboxylase: ACMSD (100997284).
Step 7: 2-Aminomuconate semialdehyde => 2-Aminomuconate. 2-Aminomuconate semialdehyde + NAD+ + H2O <=> 2-Aminomuconate + H+ + NADH (R03889, EC 1.2.1.32). Catalysed by aminomuconate-semialdehyde dehydrogenase: ALDH8A1 (101012817).

## Reaction sequence 2
Step 1: L-Tryptophan => 5-Hydroxy-L-tryptophan. Tetrahydrobiopterin + L-Tryptophan + Oxygen <=> 5-Hydroxy-L-tryptophan + Dihydrobiopterin + H2O (R01814, EC 1.14.16.4). Catalysed by tryptophan 5-monooxygenase: TPH2 (101001223), TPH1 (103875499).
Step 2: 5-Hydroxy-L-tryptophan => Serotonin. 5-Hydroxy-L-tryptophan <=> Serotonin + CO2 (R02701, EC 4.1.1.28). Catalysed by aromatic-L-amino-acid/L-tryptophan decarboxylase: DDC (101013296).
Step 3: Serotonin => N-Acetylserotonin. Acetyl-CoA + Serotonin <=> CoA + N-Acetylserotonin (R02911, EC 2.3.1.87). Catalysed by arylalkylamine N-acetyltransferase: AANAT (101021111).
Step 4: N-Acetylserotonin => Melatonin. S-Adenosyl-L-methionine + N-Acetylserotonin <=> S-Adenosyl-L-homocysteine + Melatonin (R03130, EC 2.1.1.4). Catalysed by acetylserotonin O-methyltransferase: ASMT (101016694).

## Further reactions
L-Tryptophan => Tryptamine. L-Tryptophan <=> Tryptamine + CO2 (R00685, EC 4.1.1.105, 4.1.1.28). Catalysed by aromatic-L-amino-acid/L-tryptophan decarboxylase: DDC.
3-Hydroxyanthranilate => Cinnavalininate. 2 3-Hydroxyanthranilate + 4 Oxygen <=> Cinnavalininate + 2 Superoxide + 2 Hydrogen peroxide + 2 H+ (R02670, EC 1.11.1.6). Catalysed by catalase: CAT (101013655).
Indole-3-acetaldehyde => Indole-3-acetate. Indole-3-acetaldehyde + NAD+ + H2O <=> Indole-3-acetate + NADH + H+ (R02678, EC 1.2.1.3). Catalysed by aldehyde dehydrogenase (NAD+): ALDH1B1 (100998352), ALDH3A2 (101000694), ALDH2 (116268560); aldehyde dehydrogenase family 9 member A1: 101016128, ALDH9A1 (116268495); aldehyde dehydrogenase family 7 member A1: ALDH7A1 (101019039).
L-Tryptophan => Indolepyruvate. L-Tryptophan + H2O + Oxygen <=> Indolepyruvate + Ammonia + Hydrogen peroxide (R00677, EC 1.4.3.2). Catalysed by L-amino-acid oxidase: IL4I1 (101019624), 110742566.
L-Formylkynurenine => Formylanthranilate. L-Formylkynurenine + H2O <=> Formylanthranilate + L-Alanine (R03936, EC 3.7.1.3). Catalysed by kynureninase: KYNU.
Formylanthranilate => Anthranilate. Formylanthranilate + H2O <=> Formate + Anthranilate (R00988, EC 3.5.1.9). Catalysed by arylformamidase: AFMID.
L-Kynurenine => Anthranilate. L-Kynurenine + H2O <=> Anthranilate + L-Alanine (R00987, EC 3.7.1.3). Catalysed by kynureninase: KYNU.
L-Kynurenine => 4-(2-Aminophenyl)-2,4-dioxobutanoate. L-Kynurenine + 2-Oxoglutarate <=> 4-(2-Aminophenyl)-2,4-dioxobutanoate + L-Glutamate (R01956, EC 2.6.1.7). Catalysed by kynurenine---oxoglutarate transaminase / cysteine-S-conjugate beta-lyase / glutamine---phenylpyruvate transaminase: KYAT1 (100137446), KYAT3 (101015989); kynurenine/2-aminoadipate aminotransferase: AADAT (101023965).
3-Hydroxy-L-kynurenine => 4-(2-Amino-3-hydroxyphenyl)-2,4-dioxobutanoate. 3-Hydroxy-L-kynurenine + 2-Oxoglutarate <=> 4-(2-Amino-3-hydroxyphenyl)-2,4-dioxobutanoate + L-Glutamate (R04171, EC 2.6.1.7). Catalysed by kynurenine---oxoglutarate transaminase / cysteine-S-conjugate beta-lyase / glutamine---phenylpyruvate transaminase: KYAT1, KYAT3; kynurenine/2-aminoadipate aminotransferase: AADAT.
3-Hydroxykynurenamine => 4,8-Dihydroxyquinoline. 3-Hydroxykynurenamine + Oxygen <=> 4,8-Dihydroxyquinoline + Ammonia + Hydrogen peroxide (R04907, EC 1.4.3.4). Catalysed by monoamine oxidase: 100998752, MAOB (100999107).
2-Oxoadipate => Glutaryl-CoA. 2-Oxoadipate + CoA + NAD+ <=> Glutaryl-CoA + CO2 + NADH + H+ (R01933, EC 1.2.1.-). Catalysed by dihydrolipoyl dehydrogenase: DLD (101026160); 2-oxoglutarate dehydrogenase E2 component (dihydrolipoamide succinyltransferase): DLST (101016936); 2-oxoadipate dehydrogenase E1 component: DHTKD1 (101020595).
Glutaryl-CoA => Crotonoyl-CoA. Glutaryl-CoA + Electron-transferring flavoprotein <=> Crotonoyl-CoA + Reduced electron-transferring flavoprotein + CO2 (R02488, EC 1.3.8.6). Catalysed by glutaryl-CoA dehydrogenase: 101006750.
Crotonoyl-CoA => (S)-3-Hydroxybutanoyl-CoA. (S)-3-Hydroxybutanoyl-CoA <=> Crotonoyl-CoA + H2O (R03026, EC 4.2.1.17). Catalysed by enoyl-CoA hydratase: ECHS1 (101024244); enoyl-CoA hydratase / 3-hydroxyacyl-CoA dehydrogenase / 3,2-trans-enoyl-CoA isomerase: EHHADH (100997048); enoyl-CoA hydratase / long-chain 3-hydroxyacyl-CoA dehydrogenase: HADHA (101014815).
(S)-3-Hydroxybutanoyl-CoA => Acetoacetyl-CoA. (S)-3-Hydroxybutanoyl-CoA + NAD+ <=> Acetoacetyl-CoA + NADH + H+ (R01975, EC 1.1.1.35). Catalysed by 3-hydroxyacyl-CoA dehydrogenase: HADH (101018316); enoyl-CoA hydratase / 3-hydroxyacyl-CoA dehydrogenase / 3,2-trans-enoyl-CoA isomerase: EHHADH.
Acetoacetyl-CoA => Acetyl-CoA. 2 Acetyl-CoA <=> CoA + Acetoacetyl-CoA (R00238, EC 2.3.1.9). Catalysed by acetyl-CoA C-acetyltransferase: ACAT2 (101001737), ACAT1 (101019371).
5-Hydroxy-L-tryptophan => 5-Hydroxy-N-formylkynurenine. 5-Hydroxy-L-tryptophan + Oxygen <=> 5-Hydroxy-N-formylkynurenine (R02702, EC 1.13.11.52). Catalysed by indoleamine 2,3-dioxygenase: IDO1, IDO2.
5-Hydroxy-N-formylkynurenine => 5-Hydroxykynurenine. 5-Hydroxy-N-formylkynurenine + H2O <=> 5-Hydroxykynurenine + Formate (R04911, EC 3.5.1.9). Catalysed by arylformamidase: AFMID.
5-Hydroxykynurenine => 5-Hydroxykynurenamine. 5-Hydroxykynurenamine + CO2 <=> 5-Hydroxykynurenine (R04909, EC 4.1.1.28). Catalysed by aromatic-L-amino-acid/L-tryptophan decarboxylase: DDC.
5-Hydroxykynurenamine => 4,6-Dihydroxyquinoline. 5-Hydroxykynurenamine + H2O + Oxygen <=> 4,6-Dihydroxyquinoline + Ammonia + Hydrogen peroxide + H2O (R04908, EC 1.4.3.4). Catalysed by monoamine oxidase: 100998752, MAOB.
Serotonin => 5-Hydroxyindoleacetaldehyde. Serotonin + H2O + Oxygen <=> 5-Hydroxyindoleacetaldehyde + Ammonia + Hydrogen peroxide (R02908, EC 1.4.3.4). Catalysed by monoamine oxidase: 100998752, MAOB.
5-Hydroxyindoleacetaldehyde => 5-Hydroxyindoleacetate. 5-Hydroxyindoleacetaldehyde + NAD+ + H2O <=> 5-Hydroxyindoleacetate + H+ + NADH (R04903, EC 1.2.1.3). Catalysed by aldehyde dehydrogenase (NAD+): ALDH1B1, ALDH3A2, ALDH2; aldehyde dehydrogenase family 9 member A1: 101016128, ALDH9A1; aldehyde dehydrogenase family 7 member A1: ALDH7A1.
5-Hydroxyindoleacetate => 5-Methoxyindoleacetate. S-Adenosyl-L-methionine + 5-Hydroxyindoleacetate <=> S-Adenosyl-L-homocysteine + 5-Methoxyindoleacetate (R04905, EC 2.1.1.4). Catalysed by acetylserotonin O-methyltransferase: ASMT.
5-Hydroxyindoleacetaldehyde => 5-Hydroxyindoleacetate. 5-Hydroxyindoleacetaldehyde + Oxygen + H2O <=> 5-Hydroxyindoleacetate + Hydrogen peroxide (R04904, EC 1.2.3.1). Catalysed by aldehyde oxidase: AOX1 (101001006), AOX4 (101002286), AOX2 (101002632).
Serotonin => Formyl-5-hydroxykynurenamine. Serotonin + Oxygen <=> Formyl-5-hydroxykynurenamine (R02909, EC 1.13.11.52). Catalysed by indoleamine 2,3-dioxygenase: IDO1, IDO2.
Serotonin => N-Methylserotonin. S-Adenosyl-L-methionine + Serotonin <=> S-Adenosyl-L-homocysteine + N-Methylserotonin (R02910, EC 2.1.1.49). Catalysed by methyltransferase: INMT (100998123).
Melatonin => Formyl-N-acetyl-5-methoxykynurenamine. Melatonin + Oxygen <=> Formyl-N-acetyl-5-methoxykynurenamine (R03628, EC 1.13.11.52). Catalysed by indoleamine 2,3-dioxygenase: IDO1, IDO2.
Melatonin => 6-Hydroxymelatonin. Melatonin + [Reduced NADPH---hemoprotein reductase] + Oxygen <=> 6-Hydroxymelatonin + [Oxidized NADPH---hemoprotein reductase] + H2O (R03629, EC 1.14.14.1). Catalysed by cytochrome P450 family 1 subfamily A1: CYP1A1 (101001307); cytochrome P450 family 1 subfamily A2: CYP1A2 (101002117); cytochrome P450 family 1 subfamily B1: CYP1B1 (101014578).
Tryptamine => Indole-3-acetaldehyde. Tryptamine + H2O + Oxygen <=> Indole-3-acetaldehyde + Ammonia + Hydrogen peroxide (R02173, EC 1.4.3.22, 1.4.3.4). Catalysed by monoamine oxidase: 100998752, MAOB; diamine oxidase: AOC1 (101022639).
Tryptamine => N-Methyltryptamine. S-Adenosyl-L-methionine + Tryptamine <=> S-Adenosyl-L-homocysteine + N-Methyltryptamine (R02174, EC 2.1.1.49). Catalysed by methyltransferase: INMT.

## Compounds on the reference map, across all species
Acetyl-CoA; L-Tryptophan; Anthranilate; 2-Oxoadipate; L-Kynurenine; Indolepyruvate; Acetoacetyl-CoA; Tryptamine; Indole; Glutaryl-CoA; 3-Hydroxyanthranilate; Indole-3-acetaldehyde; 5-Hydroxy-L-tryptophan; Serotonin; Crotonoyl-CoA; Indole-3-acetate; Indole-3-ethanol; N-Acetylserotonin; 7,8-Dihydroxykynurenate; (S)-3-Hydroxybutanoyl-CoA; 7,8-Dihydro-7,8-dihydroxykynurenate; 4-(2-Aminophenyl)-2,4-dioxobutanoate; Melatonin; 4-Hydroxy-2-quinolinecarboxylic acid; 2-Aminophenol; 2-Aminophenoxazin-3-one; N-Acetylisatin; 2-Aminomuconate; N-Acetylindoxyl; Xanthurenic acid; (Indol-3-yl)acetamide; L-Formylkynurenine; 2,3-Dihydroxyindole; Indole-3-acetaldehyde oxime; 3-Indoleacetonitrile; 3-Hydroxy-L-kynurenine; (Indol-3-yl)glycolaldehyde; gamma-Oxalocrotonate; 2-Formylaminobenzaldehyde; Quinolinate; 2-Aminomuconate semialdehyde; 2-Amino-3-carboxymuconate semialdehyde; 5-Hydroxyindoleacetaldehyde; 5-Hydroxyindoleacetate; 3-Hydroxykynurenamine; 4,8-Dihydroxyquinoline; 5-Hydroxykynurenamine; 4,6-Dihydroxyquinoline; Cinnavalininate; 5-(3'-Carboxy-3'-oxopropenyl)-4,6-dihydroxypicolinate; Formyl-N-acetyl-5-methoxykynurenamine; 6-Hydroxymelatonin; 3-Methylindolepyruvate; 4-(2-Amino-3-hydroxyphenyl)-2,4-dioxobutanoate; 5-Hydroxyindolepyruvate; Formyl-5-hydroxykynurenamine; 5-Hydroxy-N-formylkynurenine; 5-Hydroxykynurenine; 4-(2-Amino-5-hydroxyphenyl)-2,4-dioxobutanoate; Formylanthranilate; 5-(2'-Formylethyl)-4,6-dihydroxypicolinate; 5-(2'-Carboxyethyl)-4,6-dihydroxypicolinate; 5-(3'-Carboxy-3'-oxopropyl)-4,6-dihydroxypicolinate; Indoxyl; 5-Methoxytryptamine; 5-Methoxyindoleacetate; 6-Hydroxykynurenate; 8-Methoxykynurenate; 3-Methoxyanthranilate; 5-Hydroxyindoleacetylglycine; 3-Methyldioxyindole; 2-Formaminobenzoylacetate; Glucobrassicin; N-Methylserotonin; N-Methyltryptamine; Skatole; Picolinic acid; Indolylmethylthiohydroximate; Indolylmethyl-desulfoglucosinolate; S-(Indolylmethylthiohydroximoyl)-L-cysteine; N-Hydroxyl-tryptamine; (R)-(Indol-3-yl)lactate; 2-Oxoindole-3-acetate; Didemethylasterriquinone D

The pathway described above: Tryptophan metabolism - Papio anubis (olive baboon)
KEGG pathway panu00380
Class: Metabolism > Amino acid metabolism

## Modules complete in this genome
Melatonin biosynthesis, animals, tryptophan => serotonin => melatonin (M00037)
Tryptophan metabolism, tryptophan => kynurenine => 2-aminomuconate (M00038)
NAD biosynthesis, tryptophan => quinolinate => NAD (M00912)

## Related pathways
Glycolysis / Gluconeogenesis; Phenylalanine, tyrosine and tryptophan biosynthesis; Nicotinate and nicotinamide metabolism
